Lipoic acid metabolism - Halomonas profundus
KEGG pathway hpro00785
Organism: Halomonas profundus (Prokaryotes > Bacteria > other Gammaproteobacteria > Halomonas)
Genes are placed on KEGG's reference pathway by orthology. The organism may not use every step.
Class: Metabolism > Metabolism of cofactors and vitamins

## Pyruvate oxidation, pyruvate => acetyl-CoA (module M00307, complete in this genome)
(1) Pyruvate + Thiamin diphosphate => 2-(alpha-Hydroxyethyl)thiamine diphosphate. Pyruvate + Thiamin diphosphate <=> 2-(alpha-Hydroxyethyl)thiamine diphosphate + CO2 (R00014, EC 1.2.4.1). Catalysed by pyruvate dehydrogenase E1 component: aceE (LMS44_17625).
(2) 2-(alpha-Hydroxyethyl)thiamine diphosphate + Enzyme N6-(lipoyl)lysine <=> [Dihydrolipoyllysine-residue acetyltransferase] S-acetyldihydrolipoyllysine + Thiamin diphosphate (R03270, EC 1.2.4.1). Catalysed by pyruvate dehydrogenase E1 component: aceE.
(3) [Dihydrolipoyllysine-residue acetyltransferase] S-acetyldihydrolipoyllysine => Acetyl-CoA + Enzyme N6-(dihydrolipoyl)lysine. Acetyl-CoA + Enzyme N6-(dihydrolipoyl)lysine <=> CoA + [Dihydrolipoyllysine-residue acetyltransferase] S-acetyldihydrolipoyllysine (R02569, EC 2.3.1.12). Catalysed by pyruvate dehydrogenase E2 component (dihydrolipoyllysine-residue acetyltransferase): aceF (LMS44_17620).
Alternative to steps 1-3: Pyruvate => Acetyl-CoA. Pyruvate + CoA + NAD+ <=> Acetyl-CoA + CO2 + NADH + H+ (R00209, EC 1.2.1.104). Catalysed by pyruvate dehydrogenase E1 component: aceE; dihydrolipoyl dehydrogenase: lpdA (LMS44_06390); pyruvate dehydrogenase E2 component (dihydrolipoyllysine-residue acetyltransferase): aceF.
(4) Enzyme N6-(dihydrolipoyl)lysine <=> Enzyme N6-(lipoyl)lysine. Enzyme N6-(dihydrolipoyl)lysine + NAD+ <=> Enzyme N6-(lipoyl)lysine + NADH + H+ (R07618, EC 1.8.1.4). Catalysed by dihydrolipoyl dehydrogenase: lpdA.

## Lipoic acid biosynthesis, plants and bacteria, octanoyl-ACP => dihydrolipoyl-E2/H (module M00881, complete in this genome)
(1) Octanoyl-[acp] => [Lipoyl-carrier protein E2]-N6-octanoyl-L-lysine. Octanoyl-[acp] + Lipoyl-carrier protein E2 <=> [Lipoyl-carrier protein E2]-N6-octanoyl-L-lysine + Acyl-carrier protein (R12427, EC 2.3.1.181). Catalysed by lipoyl(octanoyl) transferase: lipB (LMS44_12945).
(2) [Lipoyl-carrier protein E2]-N6-octanoyl-L-lysine => Enzyme N6-(dihydrolipoyl)lysine. [Lipoyl-carrier protein E2]-N6-octanoyl-L-lysine + [Fe-S] cluster scaffold protein carrying a [4Fe-4S]2+ cluster + 2 S-Adenosyl-L-methionine + 2 Reduced [2Fe-2S] ferredoxin + 8 H+ <=> Enzyme N6-(dihydrolipoyl)lysine + [Fe-S] cluster scaffold protein + 2 Hydrogen sulfide + 4 Fe2+ + 2 L-Methionine + 2 5'-Deoxyadenosine + 2 Oxidized [2Fe-2S] ferredoxin (R12423, EC 2.8.1.8). Catalysed by lipoyl synthase: lipA (LMS44_12940).
(3) From the substrate of step 1: Octanoyl-[acp] => [Glycine cleavage system H]-N6-octanoyl-L-lysine. Octanoyl-[acp] + Glycine cleavage system H <=> [Glycine cleavage system H]-N6-octanoyl-L-lysine + Acyl-carrier protein (R12428, EC 2.3.1.181). Catalysed by lipoyl(octanoyl) transferase: lipB.
(4) [Glycine cleavage system H]-N6-octanoyl-L-lysine => Dihydrolipoylprotein. [Glycine cleavage system H]-N6-octanoyl-L-lysine + [Fe-S] cluster scaffold protein carrying a [4Fe-4S]2+ cluster + 2 S-Adenosyl-L-methionine + 2 Reduced [2Fe-2S] ferredoxin + 8 H+ <=> Dihydrolipoylprotein + [Fe-S] cluster scaffold protein + 2 Hydrogen sulfide + 4 Fe2+ + 2 L-Methionine + 2 5'-Deoxyadenosine + 2 Oxidized [2Fe-2S] ferredoxin (R12424, EC 2.8.1.8). Catalysed by lipoyl synthase: lipA.

## Glycine cleavage system (module M00621, complete in this genome)
(1) Glycine + Lipoylprotein <=> [Protein]-S8-aminomethyldihydrolipoyllysine + CO2 (R03425, EC 1.4.4.2). Catalysed by glycine cleavage system P protein (glycine dehydrogenase): gcvP (LMS44_11005).
(2) [Protein]-S8-aminomethyldihydrolipoyllysine + Tetrahydrofolate <=> Dihydrolipoylprotein + 5,10-Methylenetetrahydrofolate + Ammonia (R04125, EC 2.1.2.10). Catalysed by glycine cleavage system T protein (aminomethyltransferase): gcvT (LMS44_11020).
(3) Dihydrolipoylprotein <=> Lipoylprotein. Dihydrolipoylprotein + NAD+ <=> Lipoylprotein + NADH + H+ (R03815, EC 1.8.1.4). Catalysed by dihydrolipoyl dehydrogenase: lpdA.
(4) From the substrate of step 2: Glycine + Tetrahydrofolate => Ammonia + 5,10-Methylenetetrahydrofolate. Glycine + Tetrahydrofolate + NAD+ <=> 5,10-Methylenetetrahydrofolate + Ammonia + CO2 + NADH + H+ (R01221, EC 1.4.1.27). Catalysed by glycine cleavage system P protein (glycine dehydrogenase): gcvP; dihydrolipoyl dehydrogenase: lpdA; glycine cleavage system T protein (aminomethyltransferase): gcvT; glycine cleavage system H protein: gcvH (LMS44_11010).

## Further reactions
Links Enzyme N6-(dihydrolipoyl)lysine + 2-Methylpropanoyl-CoA and [Dihydrolipoyllysine-residue (2-methylpropanoyl)transferase] S-(2-methylpropanoyl)dihydrolipoyllysine. 2-Methylpropanoyl-CoA + Enzyme N6-(dihydrolipoyl)lysine <=> CoA + [Dihydrolipoyllysine-residue (2-methylpropanoyl)transferase] S-(2-methylpropanoyl)dihydrolipoyllysine (R02662, EC 2.3.1.168). Catalysed by 2-oxoisovalerate dehydrogenase E2 component (dihydrolipoyl transacylase): LMS44_11995.
Links Enzyme N6-(dihydrolipoyl)lysine + (S)-2-Methylbutanoyl-CoA and [Dihydrolipoyllysine-residue (2-methylpropanoyl)transferase] S-(2-methylbutanoyl)dihydrolipoyllysine. (S)-2-Methylbutanoyl-CoA + Enzyme N6-(dihydrolipoyl)lysine <=> CoA + [Dihydrolipoyllysine-residue (2-methylpropanoyl)transferase] S-(2-methylbutanoyl)dihydrolipoyllysine (R03174, EC 2.3.1.168). Catalysed by 2-oxoisovalerate dehydrogenase E2 component (dihydrolipoyl transacylase): LMS44_11995.
Links Enzyme N6-(dihydrolipoyl)lysine + 3-Methylbutanoyl-CoA and [Dihydrolipoyllysine-residue (2-methylpropanoyl)transferase] S-(3-methylbutanoyl)dihydrolipoyllysine. 3-Methylbutanoyl-CoA + Enzyme N6-(dihydrolipoyl)lysine <=> CoA + [Dihydrolipoyllysine-residue (2-methylpropanoyl)transferase] S-(3-methylbutanoyl)dihydrolipoyllysine (R04097, EC 2.3.1.168). Catalysed by 2-oxoisovalerate dehydrogenase E2 component (dihydrolipoyl transacylase): LMS44_11995.
2-Oxoglutarate + Thiamin diphosphate => 3-Carboxy-1-hydroxypropyl-ThPP. 2-Oxoglutarate + Thiamin diphosphate <=> 3-Carboxy-1-hydroxypropyl-ThPP + CO2 (R00621, EC 1.2.4.2). Catalysed by 2-oxoglutarate dehydrogenase E1 component: LMS44_06380.
3-Carboxy-1-hydroxypropyl-ThPP + Enzyme N6-(lipoyl)lysine <=> [Dihydrolipoyllysine-residue succinyltransferase] S-succinyldihydrolipoyllysine + Thiamin diphosphate (R03316, EC 1.2.4.2). Catalysed by 2-oxoglutarate dehydrogenase E1 component: LMS44_06380.
Links Thiamin diphosphate + 3-Methyl-2-oxobutanoic acid and 2-Methyl-1-hydroxypropyl-ThPP. 3-Methyl-2-oxobutanoic acid + Thiamin diphosphate <=> 2-Methyl-1-hydroxypropyl-ThPP + CO2 (R07599, EC 1.2.4.4). Catalysed by 2-oxoisovalerate dehydrogenase E1 component subunit alpha: LMS44_12005; 2-oxoisovalerate dehydrogenase E1 component subunit beta: LMS44_12000.
Links 2-Methyl-1-hydroxypropyl-ThPP + Enzyme N6-(lipoyl)lysine and Thiamin diphosphate + [Dihydrolipoyllysine-residue (2-methylpropanoyl)transferase] S-(2-methylpropanoyl)dihydrolipoyllysine. 2-Methyl-1-hydroxypropyl-ThPP + Enzyme N6-(lipoyl)lysine <=> [Dihydrolipoyllysine-residue (2-methylpropanoyl)transferase] S-(2-methylpropanoyl)dihydrolipoyllysine + Thiamin diphosphate (R07600, EC 1.2.4.4). Catalysed by 2-oxoisovalerate dehydrogenase E1 component subunit alpha: LMS44_12005; 2-oxoisovalerate dehydrogenase E1 component subunit beta: LMS44_12000.
Links Thiamin diphosphate + 4-Methyl-2-oxopentanoate and 3-Methyl-1-hydroxybutyl-ThPP. 4-Methyl-2-oxopentanoate + Thiamin diphosphate <=> 3-Methyl-1-hydroxybutyl-ThPP + CO2 (R07601, EC 1.2.4.4). Catalysed by 2-oxoisovalerate dehydrogenase E1 component subunit alpha: LMS44_12005; 2-oxoisovalerate dehydrogenase E1 component subunit beta: LMS44_12000.
Links 3-Methyl-1-hydroxybutyl-ThPP + Enzyme N6-(lipoyl)lysine and Thiamin diphosphate + [Dihydrolipoyllysine-residue (2-methylpropanoyl)transferase] S-(3-methylbutanoyl)dihydrolipoyllysine. 3-Methyl-1-hydroxybutyl-ThPP + Enzyme N6-(lipoyl)lysine <=> [Dihydrolipoyllysine-residue (2-methylpropanoyl)transferase] S-(3-methylbutanoyl)dihydrolipoyllysine + Thiamin diphosphate (R07602, EC 1.2.4.4). Catalysed by 2-oxoisovalerate dehydrogenase E1 component subunit alpha: LMS44_12005; 2-oxoisovalerate dehydrogenase E1 component subunit beta: LMS44_12000.
Links Thiamin diphosphate + (S)-3-Methyl-2-oxopentanoic acid and 2-Methyl-1-hydroxybutyl-ThPP. (S)-3-Methyl-2-oxopentanoic acid + Thiamin diphosphate <=> 2-Methyl-1-hydroxybutyl-ThPP + CO2 (R07603, EC 1.2.4.4). Catalysed by 2-oxoisovalerate dehydrogenase E1 component subunit alpha: LMS44_12005; 2-oxoisovalerate dehydrogenase E1 component subunit beta: LMS44_12000.
Links 2-Methyl-1-hydroxybutyl-ThPP + Enzyme N6-(lipoyl)lysine and Thiamin diphosphate + [Dihydrolipoyllysine-residue (2-methylpropanoyl)transferase] S-(2-methylbutanoyl)dihydrolipoyllysine. 2-Methyl-1-hydroxybutyl-ThPP + Enzyme N6-(lipoyl)lysine <=> [Dihydrolipoyllysine-residue (2-methylpropanoyl)transferase] S-(2-methylbutanoyl)dihydrolipoyllysine + Thiamin diphosphate (R07604, EC 1.2.4.4). Catalysed by 2-oxoisovalerate dehydrogenase E1 component subunit alpha: LMS44_12005; 2-oxoisovalerate dehydrogenase E1 component subunit beta: LMS44_12000.
[Dihydrolipoyllysine-residue succinyltransferase] S-glutaryldihydrolipoyllysine => Enzyme N6-(dihydrolipoyl)lysine + Glutaryl-CoA. Glutaryl-CoA + Enzyme N6-(dihydrolipoyl)lysine <=> CoA + [Dihydrolipoyllysine-residue succinyltransferase] S-glutaryldihydrolipoyllysine (R02571, EC 2.3.1.61). Catalysed by 2-oxoglutarate dehydrogenase E2 component (dihydrolipoamide succinyltransferase): odhB (LMS44_06385).
[Dihydrolipoyllysine-residue succinyltransferase] S-succinyldihydrolipoyllysine => Succinyl-CoA + Enzyme N6-(dihydrolipoyl)lysine. Succinyl-CoA + Enzyme N6-(dihydrolipoyl)lysine <=> CoA + [Dihydrolipoyllysine-residue succinyltransferase] S-succinyldihydrolipoyllysine (R02570, EC 2.3.1.61). Catalysed by 2-oxoglutarate dehydrogenase E2 component (dihydrolipoamide succinyltransferase): odhB.

## Modules complete in this genome
Glycine cleavage system (M00621)
Pyruvate oxidation, pyruvate => acetyl-CoA (M00307)
Lipoic acid biosynthesis, plants and bacteria, octanoyl-ACP => dihydrolipoyl-E2/H (M00881)
